Bile acid biosynthesis in Furnarius figulus

Class: Lipid metabolism. Proteins placed by automatic annotation (unreviewed entries).

Other members. Genes: Cyp7a1 (FURFIG_R14457, A0A7K5BFA4)
